Chorismate biosynthesis in Microvirga lotononidis

Class: Metabolic intermediate biosynthesis. Proteins placed by automatic annotation (unreviewed entries).

Sub-pathway: chorismate from D-erythrose 4-phosphate and phosphoenolpyruvate
Step 2 of 7: 3-dehydroquinate synthase (EC 4.2.3.4). Genes: aroB (MicloDRAFT_00058350, I4YMC3)
  7-phospho-2-dehydro-3-deoxy-D-arabino-heptonate = 3-dehydroquinate + phosphate [RHEA:21968]
Step 3 of 7: 3-dehydroquinate dehydratase (EC 4.2.1.10). Genes: aroQ (MicloDRAFT_00066850, I4YPR4), aroQ (MicloDRAFT_00019440, I4YZS4)
  3-dehydroquinate = 3-dehydroshikimate + H2O [RHEA:21096]
Step 4 of 7: shikimate dehydrogenase (NADP(+)) (EC 1.1.1.25). Genes: aroE (MicloDRAFT_00066860, I4YPR5), aroE (MicloDRAFT_00016720, I4YZ08)
  shikimate + NADP(+) = 3-dehydroshikimate + NADPH + H(+) [RHEA:17737]
Step 5 of 7: shikimate kinase (EC 2.7.1.71). Genes: aroK (MicloDRAFT_00058340, I4YMC2)
  shikimate + ATP = 3-phosphoshikimate + ADP + H(+) [RHEA:13121]
Step 6 of 7: 3-phosphoshikimate 1-carboxyvinyltransferase (EC 2.5.1.19). Genes: aroA (MicloDRAFT_00039920, I4YTY5)
  3-phosphoshikimate + phosphoenolpyruvate = 5-O-(1-carboxyvinyl)-3-phosphoshikimate + phosphate [RHEA:21256]
Step 7 of 7: chorismate synthase (EC 4.2.3.5). Genes: aroC (MicloDRAFT_00068610, I4YQ87)
  5-O-(1-carboxyvinyl)-3-phosphoshikimate = chorismate + phosphate [RHEA:21020]
